One subsystem of AGORA2 Actinomyces polynesiensis DSM 27066, a genome-scale metabolic model of Actinomyces polynesiensis DSM 27066, version 2.01: 107 reactions and 98 genes.

reaction | equation | compartment | EC | gene rule | PMID
1,2 diacylglycerol transport (extracellular to cytoplasm, n-C18:0) | 1,2-Diacyl-sn-glycerol (dioctadecanoyl, n-C18:0) [extracellular space] → 1,2-Diacyl-sn-glycerol (dioctadecanoyl, n-C18:0) [cytosol] | several | - | - | -
4-Hydroxybenzoate transport via proton symport | 4-hydroxybenzoate [extracellular space] + H+ [extracellular space] ⇌ 4-hydroxybenzoate [cytosol] + H+ [cytosol] | several | - | - | -
Acetaldehyde Reversible Transport | Acetaldehyde [extracellular space] ⇌ Acetaldehyde [cytosol] | several | - | - | -
N-acetylglucosamine transport via proton symport irreversible | N-acetyl-D-glucosamine [extracellular space] + H+ [extracellular space] → N-acetyl-D-glucosamine [cytosol] + H+ [cytosol] | several | - | - | -
N-Acetyl-D-glucosamine transport via PEP:Pyr PTS | N-acetyl-D-glucosamine [extracellular space] + Phosphoenolpyruvate [cytosol] → N-acetyl-D-glucosamine 6-phosphate(2-) [cytosol] + Pyruvate [cytosol] | several | 2.7.1.69 | TA90_RS08505 | -
Transport of S-adenosyl-L-homocysteine, secretion | S-Adenosyl-L-homocysteine [cytosol] → S-Adenosyl-L-homocysteine [extracellular space] | several | - | - | -
D-alanyl-D-alanine (DalaDala) transport via ABC system | D-Alanyl-D-alanine [extracellular space] + ATP [cytosol] + H2O [cytosol] → ADP [cytosol] + D-Alanyl-D-alanine [cytosol] + H+ [cytosol] + phosphate [cytosol] | several | - | TA90_RS04875 or TA90_RS04860 or TA90_RS04870 or (TA90_RS07360 or TA90_RS04855 or TA90_RS14260) | -
arbutin transport via PEP:Pyr PTS | Arbutin [extracellular space] + Phosphoenolpyruvate [cytosol] → Arbutin 6-phosphate [cytosol] + Pyruvate [cytosol] | several | - | TA90_RS08505 | -
L-arabinose transport via ABC system | L-arabinose [extracellular space] + ATP [cytosol] + H2O [cytosol] → ADP [cytosol] + L-arabinose [cytosol] + H+ [cytosol] + phosphate [cytosol] | several | 3.6.3.17 | TA90_RS12285 | -
L-asparagine reversible transport via proton symport | L-asparagine [extracellular space] + H+ [extracellular space] ⇌ L-asparagine [cytosol] + H+ [cytosol] | several | - | - | -
L-aspartate reversible transport via proton symport | L-aspartate [extracellular space] + H+ [extracellular space] ⇌ L-aspartate [cytosol] + H+ [cytosol] | several | - | - | -
Biotin transport via ABC system | ATP [cytosol] + Biotin [extracellular space] + H2O [cytosol] → ADP [cytosol] + Biotin [cytosol] + H+ [cytosol] + phosphate [cytosol] | several | - | TA90_RS01785 | -
Calcium transport via proton antiport, irreversible | calcium(2+) [extracellular space] + H+ [cytosol] → calcium(2+) [cytosol] + H+ [extracellular space] | several | - | - | -
cadmium transport out via ABC system | ATP [cytosol] + Cadmium [cytosol] + H2O [cytosol] → ADP [cytosol] + Cadmium [extracellular space] + H+ [cytosol] + phosphate [cytosol] | several | 3.6.3.3, 3.6.3.46 | TA90_RS01095 or TA90_RS03875 or TA90_RS04540 or TA90_RS05055 or TA90_RS04535 or TA90_RS12465 or TA90_RS11570 | -
cadmium transport out via antiport, reversible | Cadmium [cytosol] + H+ [extracellular space] + potassium [extracellular space] ⇌ Cadmium [extracellular space] + H+ [cytosol] + potassium [cytosol] | several | - | TA90_RS09440 | -
potassium transport via uniport reversible (facilitated diffusion) | potassium [extracellular space] ⇌ potassium [cytosol] | several | - | - | -
Zinc transport out via antiport | H+ [extracellular space] + potassium [extracellular space] + Zinc [cytosol] ⇌ H+ [cytosol] + potassium [cytosol] + Zinc [extracellular space] | several | - | TA90_RS09440 | -
zinc transport via ABC system | ATP [cytosol] + H2O [cytosol] + Zinc [extracellular space] → ADP [cytosol] + H+ [cytosol] + phosphate [cytosol] + Zinc [cytosol] | several | 3.6.3.5 | TA90_RS02520 or (TA90_RS01915 or TA90_RS02515) or (TA90_RS02525 or TA90_RS01905) | -
Cellobiose transport via ATP transporter | ATP [cytosol] + cellobiose [extracellular space] + H2O [cytosol] → ADP [cytosol] + cellobiose [cytosol] + H+ [cytosol] + phosphate [cytosol] | several | - | - | -
L-cysteinylglycine transport via ABC system | ATP [cytosol] + L-cysteinylglycine [extracellular space] + H2O [cytosol] → ADP [cytosol] + L-cysteinylglycine [cytosol] + H+ [cytosol] + phosphate [cytosol] | several | - | TA90_RS04875 or TA90_RS04860 or (TA90_RS07360 or TA90_RS04855 or TA90_RS14260) or TA90_RS04870 | -
chorismate transport in/out via proton symport | chorismate [extracellular space] + H+ [extracellular space] ⇌ chorismate [cytosol] + H+ [cytosol] | several | - | - | -
Chloride/proton antiport | 2 Chloride [extracellular space] + H+ [cytosol] ⇌ 2 Chloride [cytosol] + H+ [extracellular space] | several | - | TA90_RS07070 | -
Chloride uptake extracellular irreversible | Chloride [extracellular space] → Chloride [cytosol] | several | - | TA90_RS02435 or TA90_RS02435 | -
CO2 Transporter via Diffusion | CO2 [extracellular space] ⇌ CO2 [cytosol] | several | - | - | -
cobalt transport in/out via permease (no H+) | Co2+ [cytosol] ⇌ Co2+ [extracellular space] | several | - | TA90_RS06620 | -
D-Alanine Transport via Proton Symport | D-alanine [extracellular space] + H+ [extracellular space] ⇌ D-alanine [cytosol] + H+ [cytosol] | several | - | TA90_RS04335 or TA90_RS04335 | -
Dextrin uptake via ABC transporter | ATP [cytosol] + Dextrin [extracellular space] + H2O [cytosol] → ADP [cytosol] + Dextrin [cytosol] + H+ [cytosol] + phosphate [cytosol] | several | - | - | -
d_Serine transport via proton symport | H+ [extracellular space] + D-serine [extracellular space] ⇌ H+ [cytosol] + D-serine [cytosol] | several | - | TA90_RS04335 | -
ethanol reversible transport via proton symport | Ethanol [extracellular space] + H+ [extracellular space] ⇌ Ethanol [cytosol] + H+ [cytosol] | several | - | - | -
Transport of Iron (Fe2+) | Fe2+ [extracellular space] → Fe2+ [cytosol] | several | - | TA90_RS02235 | -
iron (III) transport via ABC system | ATP [cytosol] + Fe3+ [extracellular space] + H2O [cytosol] → ADP [cytosol] + Fe3+ [cytosol] + H+ [cytosol] + phosphate [cytosol] | several | 3.6.3.30 | - | -
Folate Transport via Proton Symport | Folate [extracellular space] + H+ [extracellular space] ⇌ Folate [cytosol] + H+ [cytosol] | several | - | - | -
formate transport in via proton symport | Formate [extracellular space] + H+ [extracellular space] ⇌ Formate [cytosol] + H+ [cytosol] | several | - | TA90_RS07675 | -
D-fructose transport via PEP:Pyr PTS | D-Fructose [extracellular space] + Phosphoenolpyruvate [cytosol] → D-Fructose 1-phosphate [cytosol] + Pyruvate [cytosol] | several | - | TA90_RS08505 or TA90_RS08525 or TA90_RS08525 or TA90_RS08525 | -
Galactitol transport via PEP:Pyr PTS | galactitol [extracellular space] + Phosphoenolpyruvate [cytosol] → Galactitol 1-phosphate [cytosol] + Pyruvate [cytosol] | several | - | TA90_RS08505 | -
D-galactose transport via ABC system | ATP [cytosol] + D-Galactose [extracellular space] + H2O [cytosol] → ADP [cytosol] + D-Galactose [cytosol] + H+ [cytosol] + phosphate [cytosol] | several | 3.6.3.17 | - | -
D-Galactose Transport via Proton Symport | D-Galactose [extracellular space] + 2 H+ [extracellular space] ⇌ D-Galactose [cytosol] + 2 H+ [cytosol] | several | - | TA90_RS00145 | -
D-glucosamine transport via PEP:Pyr PTS | D-Glucosamine [extracellular space] + Phosphoenolpyruvate [cytosol] → D-Glucosamine 6-phosphate [cytosol] + Pyruvate [cytosol] | several | - | TA90_RS08505 | -
D-glucose transport via ABC system | ATP [cytosol] + D-glucose [extracellular space] + H2O [cytosol] → ADP [cytosol] + D-glucose [cytosol] + H+ [cytosol] + phosphate [cytosol] | several | 3.6.3.17 | - | -
D-glucose transport via PEP:Pyr PTS | D-glucose [extracellular space] + Phosphoenolpyruvate [cytosol] → D-Glucose 6-phosphate [cytosol] + Pyruvate [cytosol] | several | - | TA90_RS08505 or TA90_RS08530 | -
D-glucose transport in via proton symport | D-glucose [extracellular space] + H+ [extracellular space] → D-glucose [cytosol] + H+ [cytosol] | several | - | TA90_RS00145 or TA90_RS10405 | -
Glycine betaine transport via proton symport, reversible | glycine betaine [extracellular space] + H+ [extracellular space] ⇌ glycine betaine [cytosol] + H+ [cytosol] | several | - | TA90_RS11600 | -
sn-Glycerol 3-phosphate transport via ABC system | ATP [cytosol] + Glycerol 3-phosphate [extracellular space] + H2O [cytosol] → ADP [cytosol] + Glycerol 3-phosphate [cytosol] + H+ [cytosol] + phosphate [cytosol] | several | 3.6.3.20 | TA90_RS03540 or TA90_RS08835 | -
glycerol-3-phosphate transport in via proton symport irreversible | Glycerol 3-phosphate [extracellular space] + H+ [extracellular space] → Glycerol 3-phosphate [cytosol] + H+ [cytosol] | several | - | TA90_RS06585 | -
Gly-Cys ABC transporter | ATP [cytosol] + Gly-Cys [extracellular space] + H2O [cytosol] → ADP [cytosol] + Gly-Cys [cytosol] + H+ [cytosol] + phosphate [cytosol] | several | - | TA90_RS09700 | -
Glycerol Transport via Channel | Glycerol [cytosol] ⇌ Glycerol [extracellular space] | several | - | TA90_RS08965 or TA90_RS04895 | -
Glycine Reversible Transport via Proton Symport | Glycine [extracellular space] + H+ [extracellular space] ⇌ Glycine [cytosol] + H+ [cytosol] | several | - | TA90_RS04335 | -
H2O Transport via Diffusion | H2O [extracellular space] ⇌ H2O [cytosol] | several | - | - | -
Heme transport via ABC system | ATP [cytosol] + H2O [cytosol] + Protoheme [extracellular space] → ADP [cytosol] + H+ [cytosol] + Protoheme [cytosol] + phosphate [cytosol] | several | 3.6.3.41 | - | -
Mercury (Hg+2) ABC transporter | ATP [cytosol] + H2O [cytosol] + Hg2+ [cytosol] → ADP [cytosol] + H+ [cytosol] + Hg2+ [extracellular space] + phosphate [cytosol] | several | - | TA90_RS11570 or TA90_RS12465 or TA90_RS01095 or TA90_RS04535 or TA90_RS04540 or TA90_RS03875 or TA90_RS05055 | -
L-histidine reversible transport via proton symport | H+ [extracellular space] + L-histidine [extracellular space] ⇌ H+ [cytosol] + L-histidine [cytosol] | several | - | - | -
L-isoleucine transport via ABC system | ATP [cytosol] + H2O [cytosol] + L-isoleucine [extracellular space] → ADP [cytosol] + H+ [cytosol] + L-isoleucine [cytosol] + phosphate [cytosol] | several | - | TA90_RS01700 or TA90_RS01720 or TA90_RS01715 or TA90_RS01705 or TA90_RS01710 | -
Transport of Inositol via Proton Symport | H+ [extracellular space] + myo-inositol [extracellular space] ⇌ H+ [cytosol] + myo-inositol [cytosol] | several | 2.6.1.42 | TA90_RS04145 or TA90_RS05970 | -
Potassium ABC transporter | ATP [cytosol] + H2O [cytosol] + potassium [extracellular space] → ADP [cytosol] + H+ [cytosol] + potassium [cytosol] + phosphate [cytosol] | several | 3.6.3.10, 3.6.3.12 | TA90_RS03430 or TA90_RS03435 or TA90_RS03425 | -
potassium irreversible transport  via proton symport | H+ [extracellular space] + potassium [extracellular space] → H+ [cytosol] + potassium [cytosol] | several | - | TA90_RS04610 | -
lactose transport via ABC system (import) | ATP [cytosol] + H2O [cytosol] + Lactose [extracellular space] → ADP [cytosol] + H+ [cytosol] + Lactose [cytosol] + phosphate [cytosol] | several | - | - | -
L-leucine transport via ABC system | ATP [cytosol] + H2O [cytosol] + L-leucine [extracellular space] → ADP [cytosol] + H+ [cytosol] + L-leucine [cytosol] + phosphate [cytosol] | several | - | TA90_RS01700 or TA90_RS01720 or TA90_RS01715 or TA90_RS01705 or TA90_RS01710 | -
L-lysine transport out via proton antiport reversible | H+ [extracellular space] + L-lysine [cytosol] ⇌ H+ [cytosol] + L-lysine [extracellular space] | several | - | - | -
maltohexaose transport via ABC system | ATP [cytosol] + H2O [cytosol] + Maltohexaose [extracellular space] → ADP [cytosol] + H+ [cytosol] + Maltohexaose [cytosol] + phosphate [cytosol] | several | - | TA90_RS04455 | -
Maltotriose transport via ABC system | ATP [cytosol] + H2O [cytosol] + maltotriose [extracellular space] → ADP [cytosol] + H+ [cytosol] + maltotriose [cytosol] + phosphate [cytosol] | several | 3.6.3 | TA90_RS04455 | -
maltose transport via ABC system | ATP [cytosol] + H2O [cytosol] + Maltose [extracellular space] → ADP [cytosol] + H+ [cytosol] + Maltose [cytosol] + phosphate [cytosol] | several | 3.6.3.19 | TA90_RS04455 or (TA90_RS01010 or TA90_RS04460) or (TA90_RS06485 or TA90_RS10545 or TA90_RS03675 or TA90_RS03550 or TA90_RS04940 or TA90_RS02860 or TA90_RS04285 or TA90_RS03380 or TA90_RS05045) or (TA90_RS05050 or TA90_RS02855 or TA90_RS03680 or TA90_RS10550 or TA90_RS06490 or TA90_RS04290 or TA90_RS03545 or TA90_RS03375 or TA90_RS04945) or (TA90_RS04465 or TA90_RS01015) or TA90_RS01005 | -
maltose transport via PEP:Pyr PTS | Maltose [extracellular space] + Phosphoenolpyruvate [cytosol] → Maltose 6-phosphate [cytosol] + Pyruvate [cytosol] | several | - | TA90_RS08505 | -
mannotriose transport via ABC transporter | ATP [cytosol] + H2O [cytosol] + mannotriose (beta-1,4) [extracellular space] → ADP [cytosol] + H+ [cytosol] + mannotriose (beta-1,4) [cytosol] + phosphate [cytosol] | several | - | - | -
mannose transport via ABC transporter | ATP [cytosol] + H2O [cytosol] + D-Mannose [extracellular space] → ADP [cytosol] + H+ [cytosol] + D-Mannose [cytosol] + phosphate [cytosol] | several | - | - | -
D-mannose transport via PEP:Pyr PTS | D-Mannose [extracellular space] + Phosphoenolpyruvate [cytosol] → D-Mannose 6-phosphate [cytosol] + Pyruvate [cytosol] | several | - | TA90_RS08505 | -
melibiose transport via ABC system (import) | ATP [cytosol] + H2O [cytosol] + Melibiose [extracellular space] → ADP [cytosol] + H+ [cytosol] + Melibiose [cytosol] + phosphate [cytosol] | several | - | - | -
D-methionine transport via ABC system | ATP [cytosol] + H2O [cytosol] + D-Methionine [extracellular space] → ADP [cytosol] + H+ [cytosol] + D-Methionine [cytosol] + phosphate [cytosol] | several | - | (TA90_RS05355 or TA90_RS01050) and (TA90_RS05350 or TA90_RS01060) | -
L-methionine S-oxide transport via ABC system | ATP [cytosol] + H2O [cytosol] + L-Methionine Sulfoxide [extracellular space] → ADP [cytosol] + H+ [cytosol] + L-Methionine Sulfoxide [cytosol] + phosphate [cytosol] | several | - | (TA90_RS01050 or TA90_RS05355) and (TA90_RS01060 or TA90_RS05350) | -
L-methionine R-oxide transport via ABC system | ATP [cytosol] + H2O [cytosol] + L-methionine-R-sulfoxide [extracellular space] → ADP [cytosol] + H+ [cytosol] + L-methionine-R-sulfoxide [cytosol] + phosphate [cytosol] | several | - | (TA90_RS05355 or TA90_RS01050) and (TA90_RS05350 or TA90_RS01060) | -
L-methionine transport via ABC system | ATP [cytosol] + H2O [cytosol] + L-methionine [extracellular space] → ADP [cytosol] + H+ [cytosol] + L-methionine [cytosol] + phosphate [cytosol] | several | - | ((TA90_RS01060 or TA90_RS05350) and (TA90_RS01050 or TA90_RS05355)) or (TA90_RS01055 or TA90_RS05345) | -
mannitol transport via PEP:Pyr PTS | D-Mannitol [extracellular space] + Phosphoenolpyruvate [cytosol] → D-Mannitol 1-phosphate [cytosol] + Pyruvate [cytosol] | several | - | TA90_RS08505 | -
manganese transport in via proton symport | H+ [extracellular space] + Mn2+ [extracellular space] → H+ [cytosol] + Mn2+ [cytosol] | several | - | TA90_RS03330 | -
Uptake of Nicotinic Acid | Nicotinate [extracellular space] → Nicotinate [cytosol] | several | - | - | -
Sodium Proton Antiporter (H:Na Is 1:1) | H+ [extracellular space] + Sodium [cytosol] ⇌ H+ [cytosol] + Sodium [extracellular space] | several | - | TA90_RS04850 or (TA90_RS10750 or TA90_RS03730) or (TA90_RS03730 or TA90_RS10750) | -
Transport of Ammonium ion | Ammonium [extracellular space] ⇌ Ammonium [cytosol] | several | 3.2.1.18 | - | -
nickel transport via ABC system | ATP [cytosol] + H2O [cytosol] + nickel [extracellular space] → ADP [cytosol] + H+ [cytosol] + nickel [cytosol] + phosphate [cytosol] | several | 3.6.3.24 | TA90_RS04885 | -
O2 transport in via diffusion | O2 [extracellular space] → O2 [cytosol] | several | - | - | -
Lead (Pb+2) ABC transporter | ATP [cytosol] + H2O [cytosol] + Lead [cytosol] → ADP [cytosol] + H+ [cytosol] + Lead [extracellular space] + phosphate [cytosol] | several | - | TA90_RS01095 or TA90_RS03875 or TA90_RS04540 or TA90_RS05055 or TA90_RS04535 or TA90_RS12465 or TA90_RS11570 | -
L-phenylalanine reversible transport via proton symport | H+ [extracellular space] + L-phenylalanine [extracellular space] ⇌ H+ [cytosol] + L-phenylalanine [cytosol] | several | - | - | -
phosphate transport via ABC system | ATP [cytosol] + H2O [cytosol] + phosphate [extracellular space] → ADP [cytosol] + H+ [cytosol] + 2 phosphate [cytosol] | several | 3.6.3.27 | TA90_RS08395 or (TA90_RS14345 or TA90_RS03140 or TA90_RS06810 or TA90_RS06805 or TA90_RS12090 or TA90_RS11615) or TA90_RS08390 or TA90_RS08385 or TA90_RS08380 | -
Transport of Orthophosphate | H+ [extracellular space] + phosphate [extracellular space] ⇌ H+ [cytosol] + phosphate [cytosol] | several | 3.2.1.18 | TA90_RS08405 | -
Diphosphate export via proton symport | H+ [cytosol] + Diphosphate [cytosol] → H+ [extracellular space] + Diphosphate [extracellular space] | several | - | TA90_RS08405 | -
Transport of Proline via Pat4 | L-proline [extracellular space] ⇌ L-proline [cytosol] | several | - | TA90_RS11600 | -
L proline transport in via proton symport | H+ [extracellular space] + L-proline [extracellular space] → H+ [cytosol] + L-proline [cytosol] | several | - | TA90_RS11600 | -
putrescine transport in via proton symport | H+ [extracellular space] + Putrescine [extracellular space] → H+ [cytosol] + Putrescine [cytosol] | several | - | - | -
raffinose transport via ABC system (import) | ATP [cytosol] + H2O [cytosol] + Raffinose [extracellular space] → ADP [cytosol] + H+ [cytosol] + phosphate [cytosol] + Raffinose [cytosol] | several | - | - | -
riboflavin transport in via proton symport reversible | H+ [extracellular space] + Riboflavin [extracellular space] ⇌ H+ [cytosol] + Riboflavin [cytosol] | several | - | - | -
D-ribose transport via ABC system | ATP [cytosol] + H2O [cytosol] + D-ribose [extracellular space] → ADP [cytosol] + H+ [cytosol] + phosphate [cytosol] + D-ribose [cytosol] | several | 3.6.3.17 | - | -
salicin transport via PEP:Pyr PTS | Phosphoenolpyruvate [cytosol] + Salicin [extracellular space] → Pyruvate [cytosol] + Salicin 6-phosphate [cytosol] | several | - | TA90_RS08505 | -
D sorbitol transport via PEPPyr PTS | Phosphoenolpyruvate [cytosol] + D-glucitol [extracellular space] → Pyruvate [cytosol] + D-Sorbitol 6-phosphate [cytosol] | several | - | TA90_RS08505 | -
L-serine reversible transport via proton symport | H+ [extracellular space] + L-serine [extracellular space] ⇌ H+ [cytosol] + L-serine [cytosol] | several | - | TA90_RS04335 | -
sulfate transport in via proton symport | H+ [extracellular space] + sulfate [extracellular space] ⇌ H+ [cytosol] + sulfate [cytosol] | several | - | - | -
spermidine transport via ABC system | ATP [cytosol] + H2O [cytosol] + Spermidine [extracellular space] → ADP [cytosol] + H+ [cytosol] + phosphate [cytosol] + Spermidine [cytosol] | several | 3.6.3.31 | - | -
stachyose transport via ABC system (import) | ATP [cytosol] + H2O [cytosol] + Stachyose [extracellular space] → ADP [cytosol] + H+ [cytosol] + phosphate [cytosol] + Stachyose [cytosol] | several | - | - | -
succinate transport via proton symport | H+ [extracellular space] + Succinate [extracellular space] ⇌ H+ [cytosol] + Succinate [cytosol] | several | - | - | -
sucrose transport via PEP:Pyr PTS | Phosphoenolpyruvate [cytosol] + Sucrose [extracellular space] → Pyruvate [cytosol] + Sucrose 6-phosphate [cytosol] | several | 2.7.1.69 | TA90_RS08505 | -
thiamine transport via ABC system | ATP [cytosol] + H2O [cytosol] + Thiamin [extracellular space] → ADP [cytosol] + H+ [cytosol] + phosphate [cytosol] + Thiamin [cytosol] | several | - | TA90_RS04355 | -
thymine transport in via proton symport | H+ [extracellular space] + Thymine [extracellular space] → H+ [cytosol] + Thymine [cytosol] | several | - | TA90_RS04770 | -
trehalose transport via PEP:Pyr PTS | Phosphoenolpyruvate [cytosol] + Trehalose [extracellular space] → Pyruvate [cytosol] + alpha,alpha-Trehalose 6-phosphate [cytosol] | several | 2.7.1.69 | TA90_RS08505 | -
L-tryptophan reversible transport via proton symport | H+ [extracellular space] + L-tryptophan [extracellular space] ⇌ H+ [cytosol] + L-tryptophan [cytosol] | several | - | - | -
uracil transport in via proton symport reversible | H+ [extracellular space] + uracil [extracellular space] ⇌ H+ [cytosol] + uracil [cytosol] | several | - | TA90_RS04770 | -
L-valine transport via ABC system | ATP [cytosol] + H2O [cytosol] + L-valine [extracellular space] → ADP [cytosol] + H+ [cytosol] + phosphate [cytosol] + L-valine [cytosol] | several | - | TA90_RS01700 or TA90_RS01720 or TA90_RS01715 or TA90_RS01705 or TA90_RS01710 | -
D-xylose transport via ABC system | ATP [cytosol] + H2O [cytosol] + aldehydo-D-xylose [extracellular space] → ADP [cytosol] + H+ [cytosol] + phosphate [cytosol] + aldehydo-D-xylose [cytosol] | several | - | - | -
Copper transport via ABC system | ATP [cytosol] + Cu2+ [extracellular space] + H2O [cytosol] → ADP [cytosol] + Cu2+ [cytosol] + H+ [cytosol] + phosphate [cytosol] | several | 3.6.3.4 | TA90_RS11570 or TA90_RS12465 or TA90_RS04540 or TA90_RS04535 or TA90_RS05055 or TA90_RS03875 or TA90_RS01095 | -
Copper export via ATPase | ATP [cytosol] + Cu2+ [cytosol] + H2O [cytosol] → ADP [cytosol] + Cu2+ [extracellular space] + H+ [cytosol] + phosphate [cytosol] | several | 3.6.3, 3.6.3.4 | TA90_RS04535 or TA90_RS04540 or TA90_RS05055 or TA90_RS03875 or TA90_RS01095 or TA90_RS12465 or TA90_RS11570 | -
magnesium transport via ABC system | ATP [cytosol] + H2O [cytosol] + magnesium [extracellular space] → ADP [cytosol] + H+ [cytosol] + magnesium [cytosol] + phosphate [cytosol] | several | 3.6.3.2 | - | -
magnesium transport in/out via permease (no H+) | magnesium [cytosol] ⇌ magnesium [extracellular space] | several | - | TA90_RS06620 | -

Subsystem: Transport, extracellular